Organism: Colletotrichum spinosum. Proteins placed by automatic annotation (unreviewed entries).

Sub-pathway: formate from formaldehyde (glutathione route)
Step 1 of 3: S-(hydroxymethyl)glutathione synthase (EC 4.4.1.22). Genes: C8035_v006138 (A0A4R8QD18)
  S-(hydroxymethyl)glutathione = glutathione + formaldehyde [RHEA:22488]

Pathway: formaldehyde degradation (one-carbon metabolism) in Colletotrichum spinosum.
